# Glycosaminoglycan biosynthesis - chondroitin sulfate / dermatan sulfate - Anthonomus grandis grandis (boll weevil)
KEGG pathway agrg00532
Organism: Anthonomus grandis grandis (boll weevil) (Eukaryotes > Animals > Insects > Coleoptera)
The steps and any description are KEGG's general ones. This genome's genes are matched to them by orthology.
Only part of this genome's gene assignments is listed here.
Class: Metabolism > Glycan biosynthesis and metabolism

[Glycosaminoglycan biosynthesis, linkage tetrasaccharide (module M00057, complete in this genome)]
1) [Protein]-L-serine => (Xyl)1 (Ser)1. UDP-D-xylose + [Protein]-L-serine <=> UDP + G00154 (R05925, EC 2.4.2.26). Catalysed by protein xylosyltransferase: 126739400.
2) (Xyl)1 (Ser)1 => (Gal)1 (Xyl)1 (Ser)1. UDP-D-galactose + G00154 <=> UDP + G00155 (R05926, EC 2.4.1.133). Catalysed by xylosylprotein 4-beta-galactosyltransferase: 126749088.
3) (Gal)1 (Xyl)1 (Ser)1 => (Gal)2 (Xyl)1 (Ser)1. UDP-D-galactose + G00155 <=> UDP + G00156 (R05927, EC 2.4.1.134). Catalysed by galactosylxylosylprotein 3-beta-galactosyltransferase: 126736701.
4) (Gal)2 (Xyl)1 (Ser)1 => (Gal)2 (GlcA)1 (Xyl)1 (Ser)1. UDP-D-glucuronate + G00156 <=> UDP + G00157 (R05928, EC 2.4.1.135). Catalysed by galactosylgalactosylxylosylprotein 3-beta-glucuronosyltransferase 3: 126737307.

[Glycosaminoglycan biosynthesis, chondroitin sulfate backbone (module M00058, complete in this genome)]
1) (Gal)2 (GlcA)1 (Xyl)1 (Ser)1 => (Gal)2 (GalNAc)1 (GlcA)1 (Xyl)1 (Ser)1. UDP-N-acetyl-D-galactosamine + G00157 <=> UDP + G00158 (R05929, EC 2.4.1.174). Catalysed by chondroitin sulfate N-acetylgalactosaminyltransferase 1/2: Csgalnact (126733928).
2) (Gal)2 (GalNAc)1 (GlcA)1 (Xyl)1 (Ser)1 => (Gal)2 (GalNAc)1 (GlcA)2 (Xyl)1 (Ser)1. UDP-D-glucuronate + G00158 <=> UDP + G00159 (R05931, EC 2.4.1.226). Catalysed by chondroitin polymerizing factor: Chpf (126750419); chondroitin sulfate synthase: Chsy (126734377).
3) (Gal)2 (GalNAc)1 (GlcA)2 (Xyl)1 (Ser)1 => (Gal)2 (GalNAc)2 (GlcA)2 (Xyl)1 (Ser)1. UDP-N-acetyl-D-galactosamine + G00159 <=> UDP + G00160 (R05932, EC 2.4.1.175). Catalysed by chondroitin polymerizing factor: Chpf; chondroitin sulfate synthase: Chsy.

[Other genes on the map]
- 126750438: carbohydrate sulfotransferase 11 [K01017; EC 2.8.2.5]

[Modules complete in this genome]
- Glycosaminoglycan biosynthesis, linkage tetrasaccharide (M00057)
- Glycosaminoglycan biosynthesis, chondroitin sulfate backbone (M00058)
